One subsystem of AGORA2 Serratia fonticola GS2, a genome-scale metabolic model of Serratia fonticola GS2, version 2.01: 25 reactions and 25 genes.

1. 2-Hydroxy-3-keto-5-methylthiopentenyl-1-phosphate isomerase, EC 5.3.2.5
   2-Hydroxy-3-keto-5-methylthiopentenyl-1-phosphate → 2,3-diketo-5-methylthio-1-phosphopentane  (cytosol)
   Genes: Serratia_fonticola_GS2__.RAST.CDS.1862
   MetaNetX MNXR20759

2. Acireductone Synthase (Homo Sapiens)
   2,3-diketo-5-methylthio-1-phosphopentane + H2O → 1,2-Dihydroxy-5-(Methylthio)Pent-1-En-3-One + H+ + phosphate  (cytosol)
   Genes: Serratia_fonticola_GS2__.RAST.CDS.1862
   MetaNetX MNXR71471

3. Acireductone Dixoygenase 1 (Homo Sapiens)
   1,2-Dihydroxy-5-(Methylthio)Pent-1-En-3-One + O2 → 2-keto-4-methylthiobutyrate + Formate + H+  (cytosol)
   Genes: Serratia_fonticola_GS2__.RAST.CDS.1863
   MetaNetX MNXR81721

4. 2-keto-4-methylthiobutyrate transamination, EC 2.6.1.5, 2.6.1.57
   2-keto-4-methylthiobutyrate + L-glutamate → 2-Oxoglutarate + L-methionine  (cytosol)
   Genes: Serratia_fonticola_GS2__.RAST.CDS.1860
   KEGG R07396; MetaNetX MNXR95923

5. Methionine Adenosyltransferase, EC 2.5.1.6
   ATP + H2O + L-methionine → S-Adenosyl-L-methionine + phosphate + Diphosphate  (cytosol)
   Genes: Serratia_fonticola_GS2__.RAST.CDS.5338
   Rhea 21083; KEGG R00177; MetaNetX MNXR101407

6. Methyltransferase, EC 2.1.1.-
   5 Methyltetrahydropteroyltri L glutamate + S-Adenosyl-L-homocysteine + H+ ⇌ S-Adenosyl-L-methionine + Tetrahydropteroyltri L glutamate  (cytosol)
   Genes: Serratia_fonticola_GS2__.RAST.CDS.272
   MetaNetX MNXR29256

7. homocysteine S-methyltransferase, EC 2.1.1.10
   S-Adenosyl-L-methionine + L-homocysteine → S-Adenosyl-L-homocysteine + H+ + L-methionine  (cytosol)
   Genes: Serratia_fonticola_GS2__.RAST.CDS.4800
   MetaNetX MNXR2929

8. Adenosylhomocysteinase, EC 3.3.1.1
   S-Adenosyl-L-homocysteine + H2O ⇌ Adenosine + L-homocysteine  (cytosol)
   Genes: Serratia_fonticola_GS2__.RAST.CDS.2396
   MetaNetX MNXR578

9. Homocysteine Methyltransferase, EC 2.1.1.10
   L-homocysteine + S-Methyl-L-methionine → H+ + 2 L-methionine  (cytosol)
   Genes: Serratia_fonticola_GS2__.RAST.CDS.4800
   MetaNetX MNXR2930

10. L-methionine-S-oxide reductase, reversible, EC 1.8.4.13, 1.8.4.14
   L-Methionine Sulfoxide + Reduced thioredoxin ⇌ H2O + L-methionine + Oxidized thioredoxin  (cytosol)
   Genes: Serratia_fonticola_GS2__.RAST.CDS.1186 or Serratia_fonticola_GS2__.RAST.CDS.5331
   MetaNetX MNXR83306

11. 5-MethyltetrahydrofolateL-homocysteine S-methyltransferase, EC 2.1.1.13
   5-Methyltetrahydrofolate + L-homocysteine ⇌ H+ + L-methionine + 5,6,7,8-Tetrahydrofolate  (cytosol)
   Genes: Serratia_fonticola_GS2__.RAST.CDS.196 or Serratia_fonticola_GS2__.RAST.CDS.5842
   MetaNetX MNXR3495

12. cysteine synthase (Thiosulfate), EC 2.5.1.47
   O-Acetyl-L-serine + Reduced thioredoxin + thiosulfate(2-) ⇌ Acetate + L-cysteine + H+ + Sulfite + Oxidized thioredoxin  (cytosol)
   Genes: Serratia_fonticola_GS2__.RAST.CDS.4782 or Serratia_fonticola_GS2__.RAST.CDS.4769
   MetaNetX MNXR82091

13. Cysteine Desulfhydrase, EC 4.4.1.1
   L-cysteine + H2O → Hydrogen sulfide + Ammonium + Pyruvate  (cytosol)
   Genes: Serratia_fonticola_GS2__.RAST.CDS.1272 or Serratia_fonticola_GS2__.RAST.CDS.3476
   MetaNetX MNXR82085

14. cysteine synthase, EC 2.5.1.47
   O-Acetyl-L-serine + Hydrogen sulfide → Acetate + L-cysteine + H+  (cytosol)
   Genes: Serratia_fonticola_GS2__.RAST.CDS.4782 or Serratia_fonticola_GS2__.RAST.CDS.4769
   MetaNetX MNXR30965

15. O-Acetyl-L-homoserine succinate-lyase (adding cysteine), EC 2.5.1.48
   O-Acetyl-L-homoserine + L-cysteine → Acetate + L-cystathionine + H+  (cytosol)
   Genes: Serratia_fonticola_GS2__.RAST.CDS.814
   MetaNetX MNXR79604

16. cystathionine b-lyase, EC 4.4.1.8
   L-cystathionine + H2O → L-homocysteine + Ammonium + Pyruvate  (cytosol)
   Genes: Serratia_fonticola_GS2__.RAST.CDS.3476 or Serratia_fonticola_GS2__.RAST.CDS.1272
   MetaNetX MNXR93712

17. 5 methyltetrahydropteroyltriglutamate homocysteine S methyltransferase, EC 2.1.1.14
   5 Methyltetrahydropteroyltri L glutamate + L-homocysteine → L-methionine + Tetrahydropteroyltri L glutamate  (cytosol)
   Genes: Serratia_fonticola_GS2__.RAST.CDS.272
   MetaNetX MNXR7613

18. O-succinylhomoserine lyase reversible, EC 4.2.99.9
   L-cysteine + O-Succinyl-L-homoserine ⇌ L-cystathionine + H+ + Succinate  (cytosol)
   Genes: Serratia_fonticola_GS2__.RAST.CDS.814
   MetaNetX MNXR15065

19. O-succinylhomoserine lyase (elimination), reversible, EC 4.2.99.9
   H2O + O-Succinyl-L-homoserine ⇌ 2-Oxobutanoate + H+ + Ammonium + Succinate  (cytosol)
   Genes: Serratia_fonticola_GS2__.RAST.CDS.814
   MetaNetX MNXR84197

20. S-adenosylhomocysteine nucleosidase reversible, EC 3.2.2.9
   S-Adenosyl-L-homocysteine + H2O ⇌ Adenine + S-Ribosyl-L-homocysteine  (cytosol)
   Genes: Serratia_fonticola_GS2__.RAST.CDS.1619 and Serratia_fonticola_GS2__.RAST.CDS.1619
   MetaNetX MNXR579

21. S-ribosylhomocysteine cleavage enzyme, EC 4.4.1.21
   S-Ribosyl-L-homocysteine → 4,5-dihydroxy-2,3-pentanedione + L-homocysteine  (cytosol)
   Genes: Serratia_fonticola_GS2__.RAST.CDS.1784
   MetaNetX MNXR4623

22. homoserine O-succinyltransferase, EC 2.3.1.46
   L-homoserine + Succinyl-CoA → CoA + O-Succinyl-L-homoserine  (cytosol)
   Genes: Serratia_fonticola_GS2__.RAST.CDS.5850 or Serratia_fonticola_GS2__.RAST.CDS.204
   MetaNetX MNXR3051

23. RE3009C
   Phosphoadenosine phosphosulfate + Reduced thioredoxin → 2 H+ + adenosine 3,5-bismonophosphate(4-) + Sulfite + Oxidized thioredoxin  (cytosol)
   Genes: unknown gene and Serratia_fonticola_GS2__.RAST.CDS.1652
   MetaNetX MNXR83571

24. Serine acetyltransferase (EC 2.3.1.30)
   Acetyl-CoA + L-serine → O-Acetyl-L-serine + CoA  (cytosol)
   Genes: Serratia_fonticola_GS2__.RAST.CDS.743 or Serratia_fonticola_GS2__.RAST.CDS.4677
   MetaNetX MNXR4808

25. L-Serine Ammonia-Lyase Ec:4.3.1.17
   L-serine → Ammonium + Pyruvate  (cytosol)
   Genes: (Serratia_fonticola_GS2__.RAST.CDS.2651 or Serratia_fonticola_GS2__.RAST.CDS.4008) and (Serratia_fonticola_GS2__.RAST.CDS.2651 or Serratia_fonticola_GS2__.RAST.CDS.4008)
   MetaNetX MNXR84190

Genes: Serratia_fonticola_GS2__.RAST.CDS.272, Serratia_fonticola_GS2__.RAST.CDS.2396, Serratia_fonticola_GS2__.RAST.CDS.1619, Serratia_fonticola_GS2__.RAST.CDS.1272, Serratia_fonticola_GS2__.RAST.CDS.3476, Serratia_fonticola_GS2__.RAST.CDS.4782, Serratia_fonticola_GS2__.RAST.CDS.4769, Serratia_fonticola_GS2__.RAST.CDS.1863, Serratia_fonticola_GS2__.RAST.CDS.1862, Serratia_fonticola_GS2__.RAST.CDS.4800, Serratia_fonticola_GS2__.RAST.CDS.5850, Serratia_fonticola_GS2__.RAST.CDS.204, Serratia_fonticola_GS2__.RAST.CDS.5338, Serratia_fonticola_GS2__.RAST.CDS.814, Serratia_fonticola_GS2__.RAST.CDS.1186, Serratia_fonticola_GS2__.RAST.CDS.5331, Serratia_fonticola_GS2__.RAST.CDS.196, Serratia_fonticola_GS2__.RAST.CDS.5842, Serratia_fonticola_GS2__.RAST.CDS.1652, Serratia_fonticola_GS2__.RAST.CDS.1784, Serratia_fonticola_GS2__.RAST.CDS.743, Serratia_fonticola_GS2__.RAST.CDS.4677, Serratia_fonticola_GS2__.RAST.CDS.1860, Serratia_fonticola_GS2__.RAST.CDS.2651, Serratia_fonticola_GS2__.RAST.CDS.4008

Subsystem: Methionine and cysteine metabolism